Organism: Miscanthus sinensis
Source: MapMan bin assignment (PLAZA 5.0)

Genes assigned to this bin (6):
Misin07G010600 Misin08G007400 Misin16G056100 Misin17G051800 Misin18G112100 Misin19G112600

MapMan bin: Chromatin organisation > nucleosome remodeling > SWI/SNF chromatin remodeling complexes > core modules > ATPase component SYD/BRM/MINU
Identifier: 12.4.1.1.1
Parent bin: Chromatin organisation > nucleosome remodeling > SWI/SNF chromatin remodeling complexes > core modules
